41447 (GEMsforTrophicLevels): Transport reactions (part 14 of 18)
Organism: Seriola dumerili
3912 reactions and 704 genes.

2946. Transport of PheProArg, Extracellular
   H+ [extracellular] + Phenylalanyl-Prolyl-Arginine [extracellular] <-> H+ [cytosol] + Phenylalanyl-Prolyl-Arginine [cytosol]
   Genes: slc15a1a or slc15a1b or slc15a2

2947. Transport of PheSerTrp, Extracellular
   H+ [extracellular] + Phenylalanyl-Seryl-Tryptophan [extracellular] <-> H+ [cytosol] + Phenylalanyl-Seryl-Tryptophan [cytosol]
   Genes: slc15a1a or slc15a1b or slc15a2

2948. Transport of PheThrLys, Extracellular
   H+ [extracellular] + Phenylalanyl-Threonyl-Lysine [extracellular] <-> H+ [cytosol] + Phenylalanyl-Threonyl-Lysine [cytosol]
   Genes: slc15a1a or slc15a1b or slc15a2

2949. Transport of PheTrpLeu, Extracellular
   H+ [extracellular] + Phenylalanyl-Tryptophanyl-Leucine [extracellular] <-> H+ [cytosol] + Phenylalanyl-Tryptophanyl-Leucine [cytosol]
   Genes: slc15a1a or slc15a1b or slc15a2

2950. Transport of Phetyr, Extracellular
   H+ [extracellular] + Phenylalanyl-Tyrosine [extracellular] <-> H+ [cytosol] + Phenylalanyl-Tyrosine [cytosol]
   Genes: slc15a1a or slc15a1b or slc15a2

2951. Transport of PhetyrGln, Extracellular
   H+ [extracellular] + Phenylalanyl-Tyrosinyl-Glutamine [extracellular] <-> H+ [cytosol] + Phenylalanyl-Tyrosinyl-Glutamine [cytosol]
   Genes: slc15a1a or slc15a1b or slc15a2

2952. Transport of PhetyrLys, Extracellular
   H+ [extracellular] + Phenylalanyl-Tyrosinyl-Lysine [extracellular] <-> H+ [cytosol] + Phenylalanyl-Tyrosinyl-Lysine [cytosol]
   Genes: slc15a1a or slc15a1b or slc15a2

2953. Transport of ProArgAsp, Extracellular
   H+ [extracellular] + Prolyl-Arginyl-Aspartate [extracellular] <-> H+ [cytosol] + Prolyl-Arginyl-Aspartate [cytosol]
   Genes: slc15a1a or slc15a1b or slc15a2

2954. Transport of ProArgCys, Extracellular
   H+ [extracellular] + Prolyl-Arginyl-Cysteine [extracellular] <-> H+ [cytosol] + Prolyl-Arginyl-Cysteine [cytosol]
   Genes: slc15a1a or slc15a1b or slc15a2

2955. Transport of ProAsnCys, Extracellular
   H+ [extracellular] + Prolyl-Asparaginyl-Cysteine [extracellular] <-> H+ [cytosol] + Prolyl-Asparaginyl-Cysteine [cytosol]
   Genes: slc15a1a or slc15a1b or slc15a2

2956. Transport of ProCys, Extracellular
   H+ [extracellular] + Prolyl-Cysteine [extracellular] <-> H+ [cytosol] + Prolyl-Cysteine [cytosol]
   Genes: slc15a1a or slc15a1b or slc15a2

2957. Transport of ProGlnPro, Extracellular
   H+ [extracellular] + Prolyl-Glutaminyl-Proline [extracellular] <-> H+ [cytosol] + Prolyl-Glutaminyl-Proline [cytosol]
   Genes: slc15a1a or slc15a1b or slc15a2

2958. Transport of ProGluLys, Extracellular
   H+ [extracellular] + Prolyl-Glutamatsyl-Lysine [extracellular] <-> H+ [cytosol] + Prolyl-Glutamatsyl-Lysine [cytosol]
   Genes: slc15a1a or slc15a1b or slc15a2

2959. Transport of ProHis, Extracellular
   H+ [extracellular] + Prolyl-Histidine [extracellular] <-> H+ [cytosol] + Prolyl-Histidine [cytosol]
   Genes: slc15a1a or slc15a1b or slc15a2

2960. Transport of ProHistyr, Extracellular
   H+ [extracellular] + Prolyl-Histidyl-Tyrosine [extracellular] <-> H+ [cytosol] + Prolyl-Histidyl-Tyrosine [cytosol]
   Genes: slc15a1a or slc15a1b or slc15a2

2961. Transport of ProLeuArg, Extracellular
   H+ [extracellular] + Prolyl-Leucyl-Arginine [extracellular] <-> H+ [cytosol] + Prolyl-Leucyl-Arginine [cytosol]
   Genes: slc15a1a or slc15a1b or slc15a2

2962. Transport of ProLysPro, Extracellular
   H+ [extracellular] + Prolyl-Lysyl-Proline [extracellular] <-> H+ [cytosol] + Prolyl-Lysyl-Proline [cytosol]
   Genes: slc15a1a or slc15a1b or slc15a2

2963. Transport of ProPhe, Extracellular
   H+ [extracellular] + Prolyl-Phenylalanine [extracellular] <-> H+ [cytosol] + Prolyl-Phenylalanine [cytosol]
   Genes: slc15a1a or slc15a1b or slc15a2

2964. Transport of ProProArg, Extracellular
   H+ [extracellular] + Prolyl-Prolyl-Arginine [extracellular] <-> H+ [cytosol] + Prolyl-Prolyl-Arginine [cytosol]
   Genes: slc15a1a or slc15a1b or slc15a2

2965. Transport of ProProPro, Extracellular
   H+ [extracellular] + Prolyl-Prolyl-Proline [extracellular] <-> H+ [cytosol] + Prolyl-Prolyl-Proline [cytosol]
   Genes: slc15a1a or slc15a1b or slc15a2

2966. Transport of ProTrpLys, Extracellular
   H+ [extracellular] + Prolyl-Tryptophanyl-Lysine [extracellular] <-> H+ [cytosol] + Prolyl-Tryptophanyl-Lysine [cytosol]
   Genes: slc15a1a or slc15a1b or slc15a2

2967. Transport of ProTrpThr, Extracellular
   H+ [extracellular] + Prolyl-Tryptophanyl-Threonine [extracellular] <-> H+ [cytosol] + Prolyl-Tryptophanyl-Threonine [cytosol]
   Genes: slc15a1a or slc15a1b or slc15a2

2968. Transport of ProValGln, Extracellular
   H+ [extracellular] + Prolyl-Valyl-Glutamine [extracellular] <-> H+ [cytosol] + Prolyl-Valyl-Glutamine [cytosol]
   Genes: slc15a1a or slc15a1b or slc15a2

2969. Transport of SerArgAla, Extracellular
   H+ [extracellular] + Seryl-Arginyl-Alanine [extracellular] <-> H+ [cytosol] + Seryl-Arginyl-Alanine [cytosol]
   Genes: slc15a1a or slc15a1b or slc15a2

2970. Transport of SerArgTrp, Extracellular
   H+ [extracellular] + Seryl-Arginyl-Tryptophan [extracellular] <-> H+ [cytosol] + Seryl-Arginyl-Tryptophan [cytosol]
   Genes: slc15a1a or slc15a1b or slc15a2

2971. Transport of SerCysArg, Extracellular
   H+ [extracellular] + Seryl-Cysteinyl-Arginine [extracellular] <-> H+ [cytosol] + Seryl-Cysteinyl-Arginine [cytosol]
   Genes: slc15a1a or slc15a1b or slc15a2

2972. Transport of SerGlyGlu, Extracellular
   H+ [extracellular] + Seryl-Glycyl-Glutamate [extracellular] <-> H+ [cytosol] + Seryl-Glycyl-Glutamate [cytosol]
   Genes: slc15a1a or slc15a1b or slc15a2

2973. Transport of SerLysHis, Extracellular
   H+ [extracellular] + Seryl-Lysyl-Histidine [extracellular] <-> H+ [cytosol] + Seryl-Lysyl-Histidine [cytosol]
   Genes: slc15a1a or slc15a1b or slc15a2

2974. Transport of SerPheLys, Extracellular
   H+ [extracellular] + Seryl-Phenylalanyl-Lysine [extracellular] <-> H+ [cytosol] + Seryl-Phenylalanyl-Lysine [cytosol]
   Genes: slc15a1a or slc15a1b or slc15a2

2975. Transport of SerTrpHis, Extracellular
   H+ [extracellular] + Seryl-Tryptophanyl-Histidine [extracellular] <-> H+ [cytosol] + Seryl-Tryptophanyl-Histidine [cytosol]
   Genes: slc15a1a or slc15a1b or slc15a2

2976. Transport of ThrArgtyr, Extracellular
   H+ [extracellular] + Threonyl-Arginyl-Tyrosine [extracellular] <-> H+ [cytosol] + Threonyl-Arginyl-Tyrosine [cytosol]
   Genes: slc15a1a or slc15a1b or slc15a2

2977. Transport of ThrAsntyr, Extracellular
   H+ [extracellular] + Threonyl-Asparaginyl-Tyrosine [extracellular] <-> H+ [cytosol] + Threonyl-Asparaginyl-Tyrosine [cytosol]
   Genes: slc15a1a or slc15a1b or slc15a2

2978. Transport of ThrGlnGlu, Extracellular
   H+ [extracellular] + Threonyl-Glutaminyl-Glutamate [extracellular] <-> H+ [cytosol] + Threonyl-Glutaminyl-Glutamate [cytosol]
   Genes: slc15a1a or slc15a1b or slc15a2

2979. Transport of ThrGlntyr, Extracellular
   H+ [extracellular] + Threonyl-Glutaminyl-Tyrosine [extracellular] <-> H+ [cytosol] + Threonyl-Glutaminyl-Tyrosine [cytosol]
   Genes: slc15a1a or slc15a1b or slc15a2

2980. Transport of ThrHisHis, Extracellular
   H+ [extracellular] + Threonyl-Histidinyl-Histidine [extracellular] <-> H+ [cytosol] + Threonyl-Histidinyl-Histidine [cytosol]
   Genes: slc15a1a or slc15a1b or slc15a2

2981. Transport of ThrIleArg, Extracellular
   H+ [extracellular] + Threonyl-Isoleucyl-Arginine [extracellular] <-> H+ [cytosol] + Threonyl-Isoleucyl-Arginine [cytosol]
   Genes: slc15a1a or slc15a1b or slc15a2

2982. Transport of ThrMetArg, Extracellular
   H+ [extracellular] + Threonyl-Methionyl-Arginine [extracellular] <-> H+ [cytosol] + Threonyl-Methionyl-Arginine [cytosol]
   Genes: slc15a1a or slc15a1b or slc15a2

2983. Transport of ThrPheArg, Extracellular
   H+ [extracellular] + Threonyl-Phenylalanyl-Arginine [extracellular] <-> H+ [cytosol] + Threonyl-Phenylalanyl-Arginine [cytosol]
   Genes: slc15a1a or slc15a1b or slc15a2

2984. Transport of ThrSerArg, Extracellular
   H+ [extracellular] + Threonyl-Seryl-Arginine [extracellular] <-> H+ [cytosol] + Threonyl-Seryl-Arginine [cytosol]
   Genes: slc15a1a or slc15a1b or slc15a2

2985. Transport of ThrThrArg, Extracellular
   H+ [extracellular] + Threonyl-Threonyl-Arginine [extracellular] <-> H+ [cytosol] + Threonyl-Threonyl-Arginine [cytosol]
   Genes: slc15a1a or slc15a1b or slc15a2

2986. Transport of ThrtyrMet, Extracellular
   H+ [extracellular] + Threonyl-Tyrosyl-Methionine [extracellular] <-> H+ [cytosol] + Threonyl-Tyrosyl-Methionine [cytosol]
   Genes: slc15a1a or slc15a1b or slc15a2

2987. Transport of TrpAlaPro, Extracellular
   H+ [extracellular] + Tryptophanyl-Alanyl-Proline [extracellular] <-> H+ [cytosol] + Tryptophanyl-Alanyl-Proline [cytosol]
   Genes: slc15a1a or slc15a1b or slc15a2

2988. Transport of TrpArgAla, Extracellular
   H+ [extracellular] + Tryptophanyl-Arginyl-Alanine [extracellular] <-> H+ [cytosol] + Tryptophanyl-Arginyl-Alanine [cytosol]
   Genes: slc15a1a or slc15a1b or slc15a2

2989. Transport of TrpAspAsp, Extracellular
   H+ [extracellular] + Tryptophanyl-Aspartyl-Aspartate [extracellular] <-> H+ [cytosol] + Tryptophanyl-Aspartyl-Aspartate [cytosol]
   Genes: slc15a1a or slc15a1b or slc15a2

2990. Transport of TrpGlnGln, Extracellular
   H+ [extracellular] + Tryptophanyl-Glutaminyl-Glutamine [extracellular] <-> H+ [cytosol] + Tryptophanyl-Glutaminyl-Glutamine [cytosol]
   Genes: slc15a1a or slc15a1b or slc15a2

2991. Transport of TrpGluGly, Extracellular
   H+ [extracellular] + Tryptophanyl-Glutamyl-Glycine [extracellular] <-> H+ [cytosol] + Tryptophanyl-Glutamyl-Glycine [cytosol]
   Genes: slc15a1a or slc15a1b or slc15a2

2992. Transport of TrpGluLeu, Extracellular
   H+ [extracellular] + Tryptophanyl-Glutamyl-Leucine [extracellular] <-> H+ [cytosol] + Tryptophanyl-Glutamyl-Leucine [cytosol]
   Genes: slc15a1a or slc15a1b or slc15a2

2993. Transport of TrpGluPro, Extracellular
   H+ [extracellular] + Tryptophanyl-Glutamyl-Proline [extracellular] <-> H+ [cytosol] + Tryptophanyl-Glutamyl-Proline [cytosol]
   Genes: slc15a1a or slc15a1b or slc15a2

2994. Transport of TrpGlutyr, Extracellular
   H+ [extracellular] + Tryptophanyl-Glutamyl-Tyrosine [extracellular] <-> H+ [cytosol] + Tryptophanyl-Glutamyl-Tyrosine [cytosol]
   Genes: slc15a1a or slc15a1b or slc15a2

2995. Transport of TrpGlyLeu, Extracellular
   H+ [extracellular] + Tryptophanyl-Glycyl-Leucine [extracellular] <-> H+ [cytosol] + Tryptophanyl-Glycyl-Leucine [cytosol]
   Genes: slc15a1a or slc15a1b or slc15a2

2996. Transport of TrpGlyPhe, Extracellular
   H+ [extracellular] + Tryptophanyl-Glycyl-Phenylalanine [extracellular] <-> H+ [cytosol] + Tryptophanyl-Glycyl-Phenylalanine [cytosol]
   Genes: slc15a1a or slc15a1b or slc15a2

2997. Transport of TrpGlyVal, Extracellular
   H+ [extracellular] + Tryptophanyl-Glycyl-Valine [extracellular] <-> H+ [cytosol] + Tryptophanyl-Glycyl-Valine [cytosol]
   Genes: slc15a1a or slc15a1b or slc15a2

2998. Transport of TrpHisMet, Extracellular
   H+ [extracellular] + Tryptophanyl-Histidyl-Methionine [extracellular] <-> H+ [cytosol] + Tryptophanyl-Histidyl-Methionine [cytosol]
   Genes: slc15a1a or slc15a1b or slc15a2

2999. Transport of TrpIleLys, Extracellular
   H+ [extracellular] + Tryptophanyl-Isoleucyl-Lysine [extracellular] <-> H+ [cytosol] + Tryptophanyl-Isoleucyl-Lysine [cytosol]
   Genes: slc15a1a or slc15a1b or slc15a2

3000. Transport of TrpIleTrp, Extracellular
   H+ [extracellular] + Tryptophanyl-Isoleucyl-Tryptophan [extracellular] <-> H+ [cytosol] + Tryptophanyl-Isoleucyl-Tryptophan [cytosol]
   Genes: slc15a1a or slc15a1b or slc15a2

3001. Transport of TrpLeuVal, Extracellular
   H+ [extracellular] + Tryptophanyl-Leucyl-Valine [extracellular] <-> H+ [cytosol] + Tryptophanyl-Leucyl-Valine [cytosol]
   Genes: slc15a1a or slc15a1b or slc15a2

3002. Transport of TrpLys, Extracellular
   H+ [extracellular] + Tryptophanyl-Lysine [extracellular] <-> H+ [cytosol] + Tryptophanyl-Lysine [cytosol]
   Genes: slc15a1a or slc15a1b or slc15a2

3003. Transport of TrpMetArg, Extracellular
   H+ [extracellular] + Tryptophanyl-Methionyl-Arginine [extracellular] <-> H+ [cytosol] + Tryptophanyl-Methionyl-Arginine [cytosol]
   Genes: slc15a1a or slc15a1b or slc15a2

3004. Transport of TrpMetVal, Extracellular
   H+ [extracellular] + Tryptophanyl-Methionyl-Valine [extracellular] <-> H+ [cytosol] + Tryptophanyl-Methionyl-Valine [cytosol]
   Genes: slc15a1a or slc15a1b or slc15a2

3005. Transport of TrpPhe, Extracellular
   H+ [extracellular] + Tryptophanyl-Phenylalanine [extracellular] <-> H+ [cytosol] + Tryptophanyl-Phenylalanine [cytosol]
   Genes: slc15a1a or slc15a1b or slc15a2

3006. Transport of TrpProGly, Extracellular
   H+ [extracellular] + Tryptophanyl-Prolyl-Glycine [extracellular] <-> H+ [cytosol] + Tryptophanyl-Prolyl-Glycine [cytosol]
   Genes: slc15a1a or slc15a1b or slc15a2

3007. Transport of TrpProLeu, Extracellular
   H+ [extracellular] + Tryptophanyl-Prolyl-Leucine [extracellular] <-> H+ [cytosol] + Tryptophanyl-Prolyl-Leucine [cytosol]
   Genes: slc15a1a or slc15a1b or slc15a2

3008. Transport of TrpProVal, Extracellular
   H+ [extracellular] + Tryptophanyl-Prolyl-Valine [extracellular] <-> H+ [cytosol] + Tryptophanyl-Prolyl-Valine [cytosol]
   Genes: slc15a1a or slc15a1b or slc15a2

3009. Transport of TrpSertyr, Extracellular
   H+ [extracellular] + Tryptophanyl-Seryl-Tyrosine [extracellular] <-> H+ [cytosol] + Tryptophanyl-Seryl-Tyrosine [cytosol]
   Genes: slc15a1a or slc15a1b or slc15a2

3010. Transport of TrpThrGlu, Extracellular
   H+ [extracellular] + Tryptophanyl-Threonyl-Glutamate [extracellular] <-> H+ [cytosol] + Tryptophanyl-Threonyl-Glutamate [cytosol]
   Genes: slc15a1a or slc15a1b or slc15a2

3011. Transport of TrpThrIle, Extracellular
   H+ [extracellular] + Tryptophanyl-Threonyl-Isoleucine [extracellular] <-> H+ [cytosol] + Tryptophanyl-Threonyl-Isoleucine [cytosol]
   Genes: slc15a1a or slc15a1b or slc15a2

3012. Transport of TrpThrtyr, Extracellular
   H+ [extracellular] + Tryptophanyl-Threonyl-Tyrosine [extracellular] <-> H+ [cytosol] + Tryptophanyl-Threonyl-Tyrosine [cytosol]
   Genes: slc15a1a or slc15a1b or slc15a2

3013. Transport of TrptyrGln, Extracellular
   H+ [extracellular] + Tryptophanyl-Tyrosyl-Glutamine [extracellular] <-> H+ [cytosol] + Tryptophanyl-Tyrosyl-Glutamine [cytosol]
   Genes: slc15a1a or slc15a1b or slc15a2

3014. Transport of Trptyrtyr, Extracellular
   H+ [extracellular] + Tryptophanyl-Tyrosyl-Tyrosine [extracellular] <-> H+ [cytosol] + Tryptophanyl-Tyrosyl-Tyrosine [cytosol]
   Genes: slc15a1a or slc15a1b or slc15a2

3015. Transport of TrpValAsp, Extracellular
   H+ [extracellular] + Tryptophanyl-Valyl-Aspartate [extracellular] <-> H+ [cytosol] + Tryptophanyl-Valyl-Aspartate [cytosol]
   Genes: slc15a1a or slc15a1b or slc15a2

3016. Transport of TyrAla, Extracellular
   H+ [extracellular] + Tyrosyl-Alanine [extracellular] <-> H+ [cytosol] + Tyrosyl-Alanine [cytosol]
   Genes: slc15a1a or slc15a1b or slc15a2

3017. Transport of TyrAlaPhe, Extracellular
   H+ [extracellular] + Tyrosyl-Alaninyl-Phenylalanine [extracellular] <-> H+ [cytosol] + Tyrosyl-Alaninyl-Phenylalanine [cytosol]
   Genes: slc15a1a or slc15a1b or slc15a2

3018. Transport of TyrArgGlu, Extracellular
   H+ [extracellular] + Tyrosyl-Arginyl-Glutamate [extracellular] <-> H+ [cytosol] + Tyrosyl-Arginyl-Glutamate [cytosol]
   Genes: slc15a1a or slc15a1b or slc15a2

3019. Transport of TyrArgSer, Extracellular
   H+ [extracellular] + Tyrosyl-Arginyl-Serine [extracellular] <-> H+ [cytosol] + Tyrosyl-Arginyl-Serine [cytosol]
   Genes: slc15a1a or slc15a1b or slc15a2

3020. Transport of TyrAspArg, Extracellular
   H+ [extracellular] + Tyrosyl-Aspartyl-Arginine [extracellular] <-> H+ [cytosol] + Tyrosyl-Aspartyl-Arginine [cytosol]
   Genes: slc15a1a or slc15a1b or slc15a2

3021. Transport of TyrCysGly, Extracellular
   H+ [extracellular] + Tyrosyl-Cysteinyl-Glycine [extracellular] <-> H+ [cytosol] + Tyrosyl-Cysteinyl-Glycine [cytosol]
   Genes: slc15a1a or slc15a1b or slc15a2

3022. Transport of TyrCysThr, Extracellular
   H+ [extracellular] + Tyrosyl-Cysteinyl-Threonine [extracellular] <-> H+ [cytosol] + Tyrosyl-Cysteinyl-Threonine [cytosol]
   Genes: slc15a1a or slc15a1b or slc15a2

3023. Transport of TyrGlu, Extracellular
   H+ [extracellular] + Tyrosyl-Glutamate [extracellular] <-> H+ [cytosol] + Tyrosyl-Glutamate [cytosol]
   Genes: slc15a1a or slc15a1b or slc15a2

3024. Transport of TyrLeuArg, Extracellular
   H+ [extracellular] + Tyrosyl-Leucyl-Arginine [extracellular] <-> H+ [cytosol] + Tyrosyl-Leucyl-Arginine [cytosol]
   Genes: slc15a1a or slc15a1b or slc15a2

3025. Transport of TyrPhetyr, Extracellular
   H+ [extracellular] + Tyrosyl-Phenylalanyl-Tyrosine [extracellular] <-> H+ [cytosol] + Tyrosyl-Phenylalanyl-Tyrosine [cytosol]
   Genes: slc15a1a or slc15a1b or slc15a2

3026. Transport of TyrThr, Extracellular
   H+ [extracellular] + Tyrosyl-Threonine [extracellular] <-> H+ [cytosol] + Tyrosyl-Threonine [cytosol]
   Genes: slc15a1a or slc15a1b or slc15a2

3027. Transport of TyrTrpPhe, Extracellular
   H+ [extracellular] + Tyrosyl-Tryptophanyl-Phenylalanine [extracellular] <-> H+ [cytosol] + Tyrosyl-Tryptophanyl-Phenylalanine [cytosol]
   Genes: slc15a1a or slc15a1b or slc15a2

3028. Transport of Tyrtyr, Extracellular
   H+ [extracellular] + Tyrosyl-Tyrosine [extracellular] <-> H+ [cytosol] + Tyrosyl-Tyrosine [cytosol]
   Genes: slc15a1a or slc15a1b or slc15a2

3029. Transport of TyrValMet, Extracellular
   H+ [extracellular] + Tyrosyl-Valyl-Methionine [extracellular] <-> H+ [cytosol] + Tyrosyl-Valyl-Methionine [cytosol]
   Genes: slc15a1a or slc15a1b or slc15a2

3030. Transport of ValArgGly, Extracellular
   H+ [extracellular] + Valyl-Arginyl-Glycine [extracellular] <-> H+ [cytosol] + Valyl-Arginyl-Glycine [cytosol]
   Genes: slc15a1a or slc15a1b or slc15a2

3031. Transport of ValHisAsn, Extracellular
   H+ [extracellular] + Valyl-Histidyl-Asparagine [extracellular] <-> H+ [cytosol] + Valyl-Histidyl-Asparagine [cytosol]
   Genes: slc15a1a or slc15a1b or slc15a2

3032. Transport of ValLeuPhe, Extracellular
   H+ [extracellular] + Valyl-Leucyl-Phenylalanine [extracellular] <-> H+ [cytosol] + Valyl-Leucyl-Phenylalanine [cytosol]
   Genes: slc15a1a or slc15a1b or slc15a2

3033. Transport of ValLystyr, Extracellular
   H+ [extracellular] + Valyl-Lysyl-Tyrosine [extracellular] <-> H+ [cytosol] + Valyl-Lysyl-Tyrosine [cytosol]
   Genes: slc15a1a or slc15a1b or slc15a2

3034. Transport of ValPheArg, Extracellular
   H+ [extracellular] + Valyl-Phenylalanyl-Arginine [extracellular] <-> H+ [cytosol] + Valyl-Phenylalanyl-Arginine [cytosol]
   Genes: slc15a1a or slc15a1b or slc15a2

3035. Transport of ValProTrp, Extracellular
   H+ [extracellular] + Valyl-Prolyl-Tryptophan [extracellular] <-> H+ [cytosol] + Valyl-Prolyl-Tryptophan [cytosol]
   Genes: slc15a1a or slc15a1b or slc15a2

3036. Transport of ValSerArg, Extracellular
   H+ [extracellular] + Valyl-Seryl-Arginine [extracellular] <-> H+ [cytosol] + Valyl-Seryl-Arginine [cytosol]
   Genes: slc15a1a or slc15a1b or slc15a2

3037. Transport of ValTrpPhe, Extracellular
   H+ [extracellular] + Valyl-Tryptophanyl-Phenylalanine [extracellular] <-> H+ [cytosol] + Valyl-Tryptophanyl-Phenylalanine [cytosol]
   Genes: slc15a1a or slc15a1b or slc15a2

3038. Transport of ValTrpVal, Extracellular
   H+ [extracellular] + Valyl-Tryptophanyl-Valine [extracellular] <-> H+ [cytosol] + Valyl-Tryptophanyl-Valine [cytosol]
   Genes: slc15a1a or slc15a1b or slc15a2

3039. Transport of ValVal, Extracellular
   H+ [extracellular] + Valyl-Valine [extracellular] <-> H+ [cytosol] + Valyl-Valine [cytosol]
   Genes: slc15a1a or slc15a1b or slc15a2

3040. Transport of TrpGlyAsp, Extracellular
   H+ [extracellular] + Tryptophanyl-Glycyl-Aspartate [extracellular] <-> H+ [cytosol] + Tryptophanyl-Glycyl-Aspartate [cytosol]
   Genes: slc15a1a or slc15a1b or slc15a2

3041. Transport of 2-Palmitoylglycerophosphocholine
   2-Palmitoylglycerophosphocholine [extracellular] <-> 2-Palmitoylglycerophosphocholine [cytosol]

3042. Transport of 1-Gamma-Linolenoyl-Cholesterol, Cholesterol-Ester (18:3, Delta 6, 9, 12)
   1-Gamma-Linolenoyl-Cholesterol, Cholesterol-Ester (18:3, Delta 6, 9, 12) [extracellular] <-> 1-Gamma-Linolenoyl-Cholesterol, Cholesterol-Ester (18:3, Delta 6, 9, 12) [cytosol]

3043. Intracellular Transport of 1-Gamma-Linolenoyl-Cholesterol, Cholesterol-Ester (18:3, Delta 6, 9, 12)
   1-Gamma-Linolenoyl-Cholesterol, Cholesterol-Ester (18:3, Delta 6, 9, 12) [cytosol] <-> 1-Gamma-Linolenoyl-Cholesterol, Cholesterol-Ester (18:3, Delta 6, 9, 12) [lysosome]

3044. Transport of 1-Gamma-Linolenoyl-Cholesterol, Cholesterol-Ester (18:2, Delta 9, 12)
   1-Linoleoyl-Cholesterol, Cholesterol-Ester (18:2, Delta 9, 12) [extracellular] <-> 1-Linoleoyl-Cholesterol, Cholesterol-Ester (18:2, Delta 9, 12) [cytosol]

3045. Intracellular Transport of 1-Linoleoyl-Cholesterol, Cholesterol-Ester (18:2, Delta 9, 12)
   1-Linoleoyl-Cholesterol, Cholesterol-Ester (18:2, Delta 9, 12) [cytosol] <-> 1-Linoleoyl-Cholesterol, Cholesterol-Ester (18:2, Delta 9, 12) [lysosome]

3046. Transport of 1-Vaccenoyl-Cholesterol, Cholesterol-Ester (18:1, Delta 11)
   1-Vaccenoyl-Cholesterol, Cholesterol-Ester (18:1, Delta 11) [extracellular] <-> 1-Vaccenoyl-Cholesterol, Cholesterol-Ester (18:1, Delta 11) [cytosol]

3047. Intracellular Transport of 1-Vaccenoyl-Cholesterol, Cholesterol-Ester (18:1, Delta 11)
   1-Vaccenoyl-Cholesterol, Cholesterol-Ester (18:1, Delta 11) [cytosol] <-> 1-Vaccenoyl-Cholesterol, Cholesterol-Ester (18:1, Delta 11) [lysosome]

3048. Transport of 1-Timnodnoyl-Cholesterol, Cholesterol-Ester (20:5, Delta 5, 8, 11, 14, 17)
   1-Timnodnoyl-Cholesterol, Cholesterol-Ester (20:5, Delta 5,8,11,14,17) [extracellular] <-> 1-Timnodnoyl-Cholesterol, Cholesterol-Ester (20:5, Delta 5,8,11,14,17) [cytosol]

3049. Intracellular Transport of 1-Timnodnoyl-Cholesterol, Cholesterol-Ester (20:5, Delta 5, 8, 11, 14, 17)
   1-Timnodnoyl-Cholesterol, Cholesterol-Ester (20:5, Delta 5,8,11,14,17) [cytosol] <-> 1-Timnodnoyl-Cholesterol, Cholesterol-Ester (20:5, Delta 5,8,11,14,17) [lysosome]

3050. Transport of Cholesteryl Arachidonate, Cholesterol-Ester (20:4, Delta 5, 8, 11, 14)
   Cholesteryl Arachidonate, Cholesterol-Ester (20:4, Delta 5,8,11,14) [extracellular] <-> Cholesteryl Arachidonate, Cholesterol-Ester (20:4, Delta 5,8,11,14) [cytosol]

3051. Intracellular Transport of Cholesteryl Arachidonate, Cholesterol-Ester (20:4, Delta 5, 8, 11, 14)
   Cholesteryl Arachidonate, Cholesterol-Ester (20:4, Delta 5,8,11,14) [cytosol] <-> Cholesteryl Arachidonate, Cholesterol-Ester (20:4, Delta 5,8,11,14) [lysosome]

3052. Transport of Cholesteryl Docosahexanoate, Cholesterol-Ester (22:6, Delta 4, 7, 10, 13, 16, 19)
   Cholesteryl Docosahexanoate, Cholesterol-Ester (22:6, Delta 4,7,10,13,16,19) [extracellular] <-> Cholesteryl Docosahexanoate, Cholesterol-Ester (22:6, Delta 4,7,10,13,16,19) [cytosol]

3053. Intracellular Transport of Cholesteryl Docosahexanoate, Cholesterol-Ester (22:6, Delta 4, 7, 10, 13, 16, 19)
   Cholesteryl Docosahexanoate, Cholesterol-Ester (22:6, Delta 4,7,10,13,16,19) [cytosol] <-> Cholesteryl Docosahexanoate, Cholesterol-Ester (22:6, Delta 4,7,10,13,16,19) [lysosome]

3054. Transport of 1-Docosatetraenoyglycerophosphoethanolamine (22:4, Delta 7, 10, 13, 16)
   1-Docosatetraenoyglycerophosphoethanolamine (22:4, Delta 7, 10, 13, 16) [extracellular] <-> 1-Docosatetraenoyglycerophosphoethanolamine (22:4, Delta 7, 10, 13, 16) [cytosol]

3055. Transport of Lysopc A C26:1 (Delta 5)
   Lysopc A C26:1 (Delta 5) [extracellular] <-> Lysopc A C26:1 (Delta 5) [cytosol]

3056. Transport of Lysopc A C28:1 (Delta 5)
   Lysopc A C28:1 (Delta 5) [extracellular] <-> Lysopc A C28:1 (Delta 5) [cytosol]

3057. Transport of Lysopc A C28:0
   Lysopc A C28:0 [extracellular] <-> Lysopc A C28:0 [cytosol]

3058. Transport of 3-Hydroxy Butyryl Carnitine
   3-Hydroxy Butyryl Carnitine [extracellular] <-> 3-Hydroxy Butyryl Carnitine [cytosol]

3059. Transport of 3-Hydroxydodecanoylcarnitine
   3-Hydroxydodecanoylcarnitine [extracellular] <-> 3-Hydroxydodecanoylcarnitine [cytosol]

3060. Transport of 3-Hydroxydecanoylcarnitine
   3-Hydroxydecanoylcarnitine [extracellular] <-> 3-Hydroxydecanoylcarnitine [cytosol]

3061. Transport of 3-Hydroxyhexadecenoylcarnitine
   3-Hydroxyhexadecenoylcarnitine [extracellular] <-> 3-Hydroxyhexadecenoylcarnitine [cytosol]

3062. Transport of 3-Hydroxyhexadecanoylcarnitine
   3-Hydroxyhexadecanoylcarnitine [extracellular] <-> 3-Hydroxyhexadecanoylcarnitine [cytosol]

3063. Transport of 3-Hydroxy-Isovaleryl Carnitine
   3-Hydroxy-Isovaleryl Carnitine [extracellular] <-> 3-Hydroxy-Isovaleryl Carnitine [cytosol]

3064. Transport of 3-Hydroxyoctadecadienoylcarnitine
   3-Hydroxyoctadecadienoylcarnitine [extracellular] <-> 3-Hydroxyoctadecadienoylcarnitine [cytosol]

3065. Transport of 3-Hydroxyoctadecanoyl Carnitine
   3-Hydroxyoctadecanoyl Carnitine [extracellular] <-> 3-Hydroxyoctadecanoyl Carnitine [cytosol]

3066. Transport of 3-Hydroxy-Octadecenoyl Carnitine
   3-Hydroxy-Octadecenoyl Carnitine [extracellular] <-> 3-Hydroxy-Octadecenoyl Carnitine [cytosol]

3067. Transport of 3-Hydroxy-Tetradecanoyl Carnitine
   3-Hydroxy-Tetradecanoyl Carnitine [extracellular] <-> 3-Hydroxy-Tetradecanoyl Carnitine [cytosol]

3068. Transport of 3-Hydroxy Tetradecenoyl-7-Carnitine
   3-Hydroxy Tetradecenoyl-7-Carnitine [extracellular] <-> 3-Hydroxy Tetradecenoyl-7-Carnitine [cytosol]

3069. Transport of 3-Hydroxy Trans7, 10-Hexadecadienoyl Carnitine
   3-Hydroxy Trans7,10-Hexadecadienoyl Carnitine [extracellular] <-> 3-Hydroxy Trans7,10-Hexadecadienoyl Carnitine [cytosol]

3070. Transport of 3-Hydroxy Trans5, 8Tetradecadienoyl Carnitine
   3-Hydroxy Trans5,8Tetradecadienoyl Carnitine [extracellular] <-> 3-Hydroxy Trans5,8Tetradecadienoyl Carnitine [cytosol]

3071. Transport of Decenoyl Carnitine
   Decenoyl Carnitine [extracellular] <-> Decenoyl Carnitine [cytosol]

3072. Transport of Decanoyl Carnitine
   Decanoyl Carnitine [extracellular] <-> Decanoyl Carnitine [cytosol]

3073. Transport of Sebacoyl Carnitine
   Sebacoyl Carnitine [extracellular] <-> Sebacoyl Carnitine [cytosol]

3074. Transport of Dodecanedioyl Carnitine
   Dodecanedioyl Carnitine [extracellular] <-> Dodecanedioyl Carnitine [cytosol]

3075. Transport of Hexadecanedioic Acid Mono-L-Carnitine Ester
   Hexadecanedioic Acid Mono-L-Carnitine Ester [extracellular] <-> Hexadecanedioic Acid Mono-L-Carnitine Ester [cytosol]

3076. Transport of Malonyl Carnitine
   Malonyl Carnitine [extracellular] <-> Malonyl Carnitine [cytosol]

3077. Transport of Succinyl Carnitine
   Succinyl Carnitine [extracellular] <-> Succinyl Carnitine [cytosol]

3078. Transport of Tiglyl Carnitine
   Tiglyl Carnitine [extracellular] <-> Tiglyl Carnitine [cytosol]

3079. Transport of Glutaryl Carnitine
   Glutaryl Carnitine [extracellular] <-> Glutaryl Carnitine [cytosol]

3080. Transport of Adipoyl Carnitine
   Adipoyl Carnitine [extracellular] <-> Adipoyl Carnitine [cytosol]

3081. Transport of Octenoyl Carnitine
   Octenoyl Carnitine [extracellular] <-> Octenoyl Carnitine [cytosol]

3082. Transport of Octanoyl Carnitine
   L-octanoylcarnitine [extracellular] <-> L-octanoylcarnitine [cytosol]

3083. Transport of Suberyl Carnitine
   Suberyl Carnitine [extracellular] <-> Suberyl Carnitine [cytosol]

3084. Transport of Lauroyl Carnitine
   Lauroyl Carnitine [extracellular] <-> Lauroyl Carnitine [cytosol]

3085. Transport of Dodecenoyl Carnitine
   Dodecenoyl Carnitine [extracellular] <-> Dodecenoyl Carnitine [cytosol]

3086. Transport of Decadienoyl Carnitine
   Decadienoyl Carnitine [extracellular] <-> Decadienoyl Carnitine [cytosol]

3087. Transport of Isovaleryl Carnitine
   Isovaleryl Carnitine [extracellular] <-> Isovaleryl Carnitine [cytosol]

3088. Transport of Tetradecadienoyl Carnitine
   Tetradecadienoyl Carnitine [extracellular] <-> Tetradecadienoyl Carnitine [cytosol]

3089. Transport of Tetradecenoyl Carnitine
   Tetradecenoyl Carnitine [extracellular] <-> Tetradecenoyl Carnitine [cytosol]

3090. Intracellular Transport for Benzoyl-Glycine
   hippurate [mitochondria] <-> hippurate [cytosol]

3091. Transport of Hippurate (Benzoylglycine), Extracellular
   hippurate [cytosol] <-> hippurate [extracellular]

3092. Transport of Phenylacetylglycine, Mitochondrial
   phenylacetylglycine [mitochondria] <-> phenylacetylglycine [cytosol]

3093. Transport of phenylacetylglycine
   phenylacetylglycine [cytosol] <-> phenylacetylglycine [extracellular]
   Evidence: PMID 19072164

3094. Transport of Hexanoate (N-C6:0), Mitochondrial
   Hexanoate (N-C6:0) [mitochondria] <-> Hexanoate (N-C6:0) [cytosol]

3095. Transport of Hexanoate (N-C6:0), Peroxisome
   Hexanoate (N-C6:0) [peroxisome] <-> Hexanoate (N-C6:0) [cytosol]

3096. Transport of Hexanoate (N-C6:0), Extracellular
   Hexanoate (N-C6:0) [cytosol] <-> Hexanoate (N-C6:0) [extracellular]

3097. Transport of Homocystine
   L-Homocystine [cytosol] <-> L-Homocystine [extracellular]

3098. Transport of Phosphatidate, Mitochondrial, EC 3.2.1.18
   phosphatidate-LD-TAG pool [cytosol] <-> phosphatidate-LD-TAG pool [mitochondria]
   Evidence: PMID 22041191

3099. 3-Methoxytyramine Secretion via Secretory Vesicle (ATP Driven)
   3 3-methoxytyramine [cytosol] + 2 ATP [cytosol] + 2 H2O [cytosol] -> 2 ADP [cytosol] + 2 H+ [cytosol] + 2 Pi [cytosol] + 3 3-methoxytyramine [extracellular]
   Evidence: PMID 21749716

3100. Homocysteine Transport, Extracellular
   homocysteine [extracellular] <-> homocysteine [cytosol]
   Evidence: PMID 21749716

3101. Proton Diffusion
   H+ [extracellular] <-> H+ [cytosol]
   Evidence: PMID 21749716

3102. Core4 (Mucin O-Glycan) Export
   core 4 [Golgi apparatus] -> core 4 [extracellular]
   Evidence: PMID 25901891

3103. Core5 (Mucin O-Glycan) Export
   core 5 [Golgi apparatus] -> core 5 [extracellular]
   Evidence: PMID 25901891

3104. Core7 (Mucin O-Glycan) Export
   core 7 [Golgi apparatus] -> core 7 [extracellular]
   Evidence: PMID 25901891

3105. Core8 (Mucin O-Glycan) Export
   core 8 [Golgi apparatus] -> core 8 [extracellular]
   Evidence: PMID 25901891

3106. Dst_Antigen (Mucin O-Glycan) Export
   disialyl-T antigen [Golgi apparatus] -> disialyl-T antigen [extracellular]
   Evidence: PMID 25901891

3107. Galactosamine Import
   D-Galactosamine [extracellular] <-> D-Galactosamine [cytosol]
   Evidence: PMID 25901891

3108. Menaquinone Secretion/ Uptake (Menaquinone 10)
   Menaquinone-10 [cytosol] <-> Menaquinone-10 [extracellular]
   Evidence: PMID 25901891

3109. Menaquinone Secretion/ Uptake (Menaquinone 11)
   Menaquinone-11 [cytosol] <-> Menaquinone-11 [extracellular]
   Evidence: PMID 25901891

3110. Menaquinone Secretion/ Uptake (Menaquinone 7)
   Menaquinone-7 [cytosol] <-> Menaquinone-7 [extracellular]
   Evidence: PMID 25901891

3111. Menaquinone Secretion/ Uptake (Menaquinone 9)
   Menaquinone-9 [cytosol] <-> Menaquinone-9 [extracellular]
   Evidence: PMID 25901891

3112. De-Fuc Form of Pa6 (W/O Peptide Linkage) Transport, Lysosome to Extracellular
   de-Fuc form of PA6 (wo peptide linkage) [extracellular] <-> de-Fuc form of PA6 (wo peptide linkage) [cytosol]
   Evidence: PMID 25901891

3113. Stn_Antigen (Mucin O-Glycan) Export
   sialyl-Tn antigen [Golgi apparatus] -> sialyl-Tn antigen [extracellular]
   Evidence: PMID 25901891

3114. Lipoamide Transport, EC 3.1.1.23
   H+ [extracellular] + lipoamide [extracellular] <-> H+ [cytosol] + lipoamide [cytosol]
   Evidence: PMID 17536819

3115. Transport of Lipoamide, Mitochondrial
   lipoamide [cytosol] + H+ [inner mitochondria] -> H+ [mitochondria] + lipoamide [mitochondria]

3116. Transport of F1Alpha, Lysosomal, EC 6.2.1.2
   F1alpha [extracellular] <-> F1alpha [lysosome]

3117. HMR_8259
   F1alpha [Golgi apparatus] <-> F1alpha [lysosome]

3118. Transport of F1Alpha, Golgi Apparatus
   F1alpha [extracellular] <-> F1alpha [Golgi apparatus]

3119. Transport of gncore  1, Golgi Apparatus
   glcnac-alpha-1,4-core 1 [Golgi apparatus] <-> glcnac-alpha-1,4-core 1 [cytosol]

3120. Extracellular Transport of gncore  1
   glcnac-alpha-1,4-core 1 [cytosol] <-> glcnac-alpha-1,4-core 1 [extracellular]

3121. Transport of 3-(4-Hydroxyphenyl)Lactate, Mitochondrial
   4-hydroxyphenyllactate [cytosol] + H+ [cytosol] <-> H+ [mitochondria] + 4-hydroxyphenyllactate [mitochondria]

3122. Transport of 3-Hydroxy-Isobutyrate, Mitochondrial
   3-hydroxyisobutyrate [mitochondria] -> 3-hydroxyisobutyrate [cytosol]

3123. Transport of 3-Hydroxy-2-Methylpropanoate, Diffusion, EC 3.1.1.4
   3-hydroxyisobutyrate [cytosol] <-> 3-hydroxyisobutyrate [extracellular]

3124. Transport of 3-Hydroxypropionate, Mitochondrial
   hydracrylate [cytosol] <-> hydracrylate [mitochondria]

3125. Transport of N-Acetyl-L-Glutamate, Mitochondrial, EC 6.2.1.2
   N-acetyl-L-glutamate [cytosol] <-> N-acetyl-L-glutamate [mitochondria]

3126. Transport of Phosphatidyl Glycerol Phosphate, Mitochondrial, EC 6.2.1.2
   PGP-CL pool [mitochondria] <-> PGP-CL pool [cytosol]

3127. Transport of O-Methylhippurate, Extracellular
   O-methylhippurate [cytosol] <-> O-methylhippurate [extracellular]
   Evidence: PMID 4436409

3128. Transport of 5Alpha-Cholest-7-En-3Beta-Ol, Endoplasmatic Reticulum
   lathosterol [cytosol] <-> lathosterol [endoplasmic reticulum]

3129. Transport of Phosphatidylglycerol, Endoplasmatic Reticulum
   PG-CL pool [mitochondria] <-> PG-CL pool [cytosol]

3130. Phosphatidylglycerol Transport, EC 3.1.3.18
   PG-CL pool [extracellular] <-> PG-CL pool [cytosol]
   Evidence: PMID 2164460, 6290284

3131. Phosphatidylglycerol Transport by ABCa3
   ATP [cytosol] + H2O [cytosol] + PG-CL pool [cytosol] -> ADP [cytosol] + H+ [cytosol] + Pi [cytosol] + PG-CL pool [extracellular]
   Genes: abca3b

3132. Transport of Phosphorylase-Limit Dextrin
   glycogenin G4G4 [cytosol] <-> glycogenin G4G4 [extracellular]

3133. Transport of 3Alpha, 7Alpha-Dihydroxy-5Beta-Cholestanate, Active Transport
   3alpha,7alpha-dihydroxy-5beta-cholestanate [cytosol] + ATP [cytosol] + H2O [cytosol] -> ADP [cytosol] + H+ [cytosol] + Pi [cytosol] + 3alpha,7alpha-dihydroxy-5beta-cholestanate [extracellular]
   Genes: abcc10 or LOC111222681 or abcc6a or LOC111238747 or abcc2
   Evidence: PMID 19498215

3134. Transport of 3Alpha, 7Alpha-Dihydroxy-5Beta-Cholestanate, Sodium Symport
   3alpha,7alpha-dihydroxy-5beta-cholestanate [cytosol] + Na+ [cytosol] <-> Na+ [extracellular] + 3alpha,7alpha-dihydroxy-5beta-cholestanate [extracellular]
   Genes: LOC111225764 or slc10a1
   Evidence: PMID 19498215

3135. Transport of 3Alpha, 7Alpha, 12Alpha-Trihydroxy-5Beta-Cholestanoate, Active Transport
   3alpha,7alpha,12alpha-trihydroxy-5beta-cholestanate [cytosol] + ATP [cytosol] + H2O [cytosol] -> ADP [cytosol] + H+ [cytosol] + Pi [cytosol] + 3alpha,7alpha,12alpha-trihydroxy-5beta-cholestanate [extracellular]
   Genes: abcc10 or LOC111222681 or abcc6a or LOC111238747 or abcc2
   Evidence: PMID 19498215

3136. Transport of 3Alpha, 7Alpha, 12Alpha-Trihydroxy-5Beta-Cholestanoate, Sodium Symport
   3alpha,7alpha,12alpha-trihydroxy-5beta-cholestanate [cytosol] + Na+ [cytosol] <-> Na+ [extracellular] + 3alpha,7alpha,12alpha-trihydroxy-5beta-cholestanate [extracellular]
   Genes: LOC111225764 or slc10a1
   Evidence: PMID 19498215

3137. Transport of 5Beta-Cholestane-3Alpha, 7Alpha, 26-Triol, Active Transport
   5beta-cholestane-3alpha,7alpha,26-triol [cytosol] + ATP [cytosol] + H2O [cytosol] -> ADP [cytosol] + H+ [cytosol] + Pi [cytosol] + 5beta-cholestane-3alpha,7alpha,26-triol [extracellular]
   Genes: abcc10 or LOC111222681 or abcc6a or LOC111238747 or abcc2
   Evidence: PMID 19498215

3138. Transport of 5Beta-Cholestane-3Alpha, 7Alpha, 26-Triol, Sodium Symport
   5beta-cholestane-3alpha,7alpha,26-triol [cytosol] + Na+ [cytosol] <-> Na+ [extracellular] + 5beta-cholestane-3alpha,7alpha,26-triol [extracellular]
   Genes: LOC111225764 or slc10a1
   Evidence: PMID 19498215

3139. Transport of 7-Ketolithocholate, Active Transport
   ATP [cytosol] + H2O [cytosol] + 7-Ketolithocholate [cytosol] -> ADP [cytosol] + H+ [cytosol] + Pi [cytosol] + 7-Ketolithocholate [extracellular]
   Genes: abcc10 or LOC111222681 or abcc6a or LOC111238747 or abcc2
   Evidence: PMID 19498215

3140. Transport of 7-Ketolithocholate, Sodium Symport
   Na+ [cytosol] + 7-Ketolithocholate [cytosol] <-> Na+ [extracellular] + 7-Ketolithocholate [extracellular]
   Genes: LOC111225764 or slc10a1
   Evidence: PMID 19498215

3141. Transport of Glycylleucine by the Apical Pept1 Amino Acid Transporters
   H+ [extracellular] + Glycylleucine [extracellular] -> H+ [cytosol] + Glycylleucine [cytosol]
   Genes: slc15a1a or slc15a1b
   Evidence: PMID 7858848, 14965252, 14977407, 10330047

3142. Menaquinone Secretion/ Uptake (Menaquinone 8)
   Menaquinone-8 [cytosol] <-> Menaquinone-8 [extracellular]
   Evidence: PMID 25901891

3143. Transport of Phenylpyruvate via Proton Symport
   H+ [extracellular] + phenylpyruvate [extracellular] <-> H+ [cytosol] + phenylpyruvate [cytosol]
   Genes: LOC111234958 or zgc:165507 or slc16a3b or slc16a1a or slc16a3a
   Evidence: PMID 4418160

3144. Transport of Phenylpyruvate via Proton Symport, Mitochondrial
   H+ [mitochondria] + phenylpyruvate [mitochondria] <-> H+ [cytosol] + phenylpyruvate [cytosol]
   Genes: mpc2b and mpc1
   Evidence: PMID 22883228, 25748677

3145. Transport of 3-Methoxy-4-Hydroxymandelate, Mitochondrial
   vanillylmandelate [mitochondria] -> vanillylmandelate [cytosol]
   Evidence: PMID 15317907

3146. Transport 3-Methoxy-4-Hydroxymandelate, Extracellular
   vanillylmandelate [cytosol] -> vanillylmandelate [extracellular]
   Evidence: PMID 15317907

3147. Transport of Glyoxylate, Extracellular
   glyoxalate [cytosol] -> glyoxalate [extracellular]
   Evidence: PMID 17055076, 23966945

3148. 2-Methylbutyrylglycine Transport, Mitochondrial
   2-methylbutyrylglycine [mitochondria] -> 2-methylbutyrylglycine [cytosol]

3149. 3-Methyl-Crotonyl-Glycine Transport, Mitochondrial
   3-methylcrotonoylglycine [mitochondria] -> 3-methylcrotonoylglycine [cytosol]